3,4-dihydroxybenzoate biosynthesis in Talaromyces pinophilus

Class: Aromatic compound metabolism. Proteins placed by automatic annotation (unreviewed entries).

Sub-pathway: 3,4-dihydroxybenzoate from 3-dehydroquinate
Step 1 of 2: 3-dehydroquinate dehydratase (EC 4.2.1.10). Genes: qutE (TCE0_015f03124, A0A6V8H274), qutE (TCE0_022r06961, A0A6V8HGG3)
  3-dehydroquinate = 3-dehydroshikimate + H2O [RHEA:21096]
